Pathway: Peptidoglycan biosynthesis - Kangiella geojedonensis
KEGG pathway kge00550
Organism: Kangiella geojedonensis (Prokaryotes > Bacteria > other Gammaproteobacteria > Kangiella)
The steps and any description are KEGG's general ones. This genome's genes are matched to them by orthology.
Class: Metabolism > Glycan biosynthesis and metabolism

Peptidoglycan is a macromolecule made of long aminosugar strands cross-linked by short peptides. It forms the cell wall in bacteria surrounding the cytoplasmic membrane. The glycan strands are typically comprised of repeating N-acetylglucosamine (GlcNAc) and N-acetylmuramic acid (MurNAc) disaccharides. Each MurNAc is linked to a peptide of three to five amino acid residues. Disaccharide subunits are first assembled on the cytoplasmic side of the bacterial membrane on a polyisoprenoid anchor (lipid I and II). Polymerization of disaccharide subunits by transglycosylases and cross-linking of glycan strands by transpeptidases occur on the other side of the membrane. Bacterial cell wall biosynthesis inhibitors form a major class of antibiotics.

Reactions:
* UDP-N-acetyl-alpha-D-glucosamine => UDP-N-acetyl-3-(1-carboxyvinyl)-D-glucosamine. Phosphoenolpyruvate + UDP-N-acetyl-alpha-D-glucosamine <=> UDP-N-acetyl-3-(1-carboxyvinyl)-D-glucosamine + Orthophosphate (R00660, EC 2.5.1.7). Catalysed by UDP-N-acetylglucosamine 1-carboxyvinyltransferase: TQ33_1734.
* UDP-N-acetyl-3-(1-carboxyvinyl)-D-glucosamine => UDP-N-acetylmuramate. UDP-N-acetylmuramate + NAD+ <=> UDP-N-acetyl-3-(1-carboxyvinyl)-D-glucosamine + NADH + H+ (R03191, EC 1.3.1.98). Catalysed by UDP-N-acetylmuramate dehydrogenase: TQ33_1953.
* UDP-N-acetylmuramate => UDP-N-acetylmuramoyl-L-alanine. ATP + UDP-N-acetylmuramate + L-Alanine <=> ADP + Orthophosphate + UDP-N-acetylmuramoyl-L-alanine (R03193, EC 6.3.2.8). Catalysed by UDP-N-acetylmuramate--alanine ligase: TQ33_1697.
* UDP-N-acetylmuramoyl-L-alanine => UDP-N-acetylmuramoyl-L-alanyl-D-glutamate. ATP + UDP-N-acetylmuramoyl-L-alanine + D-Glutamate <=> ADP + Orthophosphate + UDP-N-acetylmuramoyl-L-alanyl-D-glutamate (R02783, EC 6.3.2.9). Catalysed by UDP-N-acetylmuramoylalanine--D-glutamate ligase: TQ33_1700.
* UDP-N-acetylmuramoyl-L-alanyl-gamma-D-glutamyl-L-lysine + D-Alanyl-D-alanine => UDPMurNAc(oyl-L-Ala-D-gamma-Glu-L-Lys-D-Ala-D-Ala). ATP + UDP-N-acetylmuramoyl-L-alanyl-gamma-D-glutamyl-L-lysine + D-Alanyl-D-alanine <=> ADP + Orthophosphate + UDPMurNAc(oyl-L-Ala-D-gamma-Glu-L-Lys-D-Ala-D-Ala) (R04573, EC 6.3.2.10). Catalysed by UDP-N-acetylmuramoyl-tripeptide--D-alanyl-D-alanine ligase: TQ33_1702.
* UDPMurNAc(oyl-L-Ala-D-gamma-Glu-L-Lys-D-Ala-D-Ala) + di-trans,poly-cis-Undecaprenyl phosphate => MurAc(oyl-L-Ala-D-gamma-Glu-L-Lys-D-Ala-D-Ala)-diphospho-undecaprenol. UDPMurNAc(oyl-L-Ala-D-gamma-Glu-L-Lys-D-Ala-D-Ala) + di-trans,poly-cis-Undecaprenyl phosphate <=> UMP + MurAc(oyl-L-Ala-D-gamma-Glu-L-Lys-D-Ala-D-Ala)-diphospho-undecaprenol (R05629, EC 2.7.8.13). Catalysed by phospho-N-acetylmuramoyl-pentapeptide-transferase: TQ33_1701.
* MurAc(oyl-L-Ala-D-gamma-Glu-L-Lys-D-Ala-D-Ala)-diphospho-undecaprenol => Undecaprenyl-diphospho-N-acetylmuramoyl-(N-acetylglucosamine)-L-alanyl-gamma-D-glutamyl-L-lysyl-D-alanyl-D-alanine. MurAc(oyl-L-Ala-D-gamma-Glu-L-Lys-D-Ala-D-Ala)-diphospho-undecaprenol + UDP-N-acetyl-alpha-D-glucosamine <=> Undecaprenyl-diphospho-N-acetylmuramoyl-(N-acetylglucosamine)-L-alanyl-gamma-D-glutamyl-L-lysyl-D-alanyl-D-alanine + UDP (R05662, EC 2.4.1.227). Catalysed by UDP-N-acetylglucosamine--N-acetylmuramyl-(pentapeptide) pyrophosphoryl-undecaprenol N-acetylglucosamine transferase: TQ33_1698.
* UDP-N-acetylmuramoyl-L-alanyl-D-glutamate => UDP-N-acetylmuramoyl-L-alanyl-gamma-D-glutamyl-meso-2,6-diaminopimelate. ATP + UDP-N-acetylmuramoyl-L-alanyl-D-glutamate + meso-2,6-Diaminoheptanedioate <=> ADP + Orthophosphate + UDP-N-acetylmuramoyl-L-alanyl-gamma-D-glutamyl-meso-2,6-diaminopimelate (R02788, EC 6.3.2.13). Catalysed by UDP-N-acetylmuramoyl-L-alanyl-D-glutamate--2,6-diaminopimelate ligase: TQ33_1703.
* UDP-N-acetylmuramoyl-L-alanyl-gamma-D-glutamyl-meso-2,6-diaminopimelate + D-Alanyl-D-alanine => UDP-N-acetylmuramoyl-L-alanyl-D-glutamyl-6-carboxy-L-lysyl-D-alanyl-D-alanine. ATP + UDP-N-acetylmuramoyl-L-alanyl-gamma-D-glutamyl-meso-2,6-diaminopimelate + D-Alanyl-D-alanine <=> ADP + Orthophosphate + UDP-N-acetylmuramoyl-L-alanyl-D-glutamyl-6-carboxy-L-lysyl-D-alanyl-D-alanine (R04617, EC 6.3.2.10). Catalysed by UDP-N-acetylmuramoyl-tripeptide--D-alanyl-D-alanine ligase: TQ33_1702.
* UDP-N-acetylmuramoyl-L-alanyl-D-glutamyl-6-carboxy-L-lysyl-D-alanyl-D-alanine + di-trans,poly-cis-Undecaprenyl phosphate => Undecaprenyl-diphospho-N-acetylmuramoyl-L-alanyl-D-glutamyl-meso-2,6-diaminopimeloyl-D-alanyl-D-alanine. UDP-N-acetylmuramoyl-L-alanyl-D-glutamyl-6-carboxy-L-lysyl-D-alanyl-D-alanine + di-trans,poly-cis-Undecaprenyl phosphate <=> UMP + Undecaprenyl-diphospho-N-acetylmuramoyl-L-alanyl-D-glutamyl-meso-2,6-diaminopimeloyl-D-alanyl-D-alanine (R05630, EC 2.7.8.13). Catalysed by phospho-N-acetylmuramoyl-pentapeptide-transferase: TQ33_1701.
* Undecaprenyl-diphospho-N-acetylmuramoyl-L-alanyl-D-glutamyl-meso-2,6-diaminopimeloyl-D-alanyl-D-alanine => Undecaprenyl-diphospho-N-acetylmuramoyl-(N-acetylglucosamine)-L-alanyl-D-glutamyl-meso-2,6-diaminopimeloyl-D-alanyl-D-alanine. Undecaprenyl-diphospho-N-acetylmuramoyl-L-alanyl-D-glutamyl-meso-2,6-diaminopimeloyl-D-alanyl-D-alanine + UDP-N-acetyl-alpha-D-glucosamine <=> Undecaprenyl-diphospho-N-acetylmuramoyl-(N-acetylglucosamine)-L-alanyl-D-glutamyl-meso-2,6-diaminopimeloyl-D-alanyl-D-alanine + UDP (R05032, EC 2.4.1.227). Catalysed by UDP-N-acetylglucosamine--N-acetylmuramyl-(pentapeptide) pyrophosphoryl-undecaprenol N-acetylglucosamine transferase: TQ33_1698.
* UDP-N-acetyl-3-(1-carboxyvinyl)-D-glucosamine => UDP-N-acetylmuramate. UDP-N-acetylmuramate + NADP+ <=> UDP-N-acetyl-3-(1-carboxyvinyl)-D-glucosamine + NADPH + H+ (R03192, EC 1.3.1.98). Catalysed by UDP-N-acetylmuramate dehydrogenase: TQ33_1953.
* D-Alanine <=> D-Alanyl-D-alanine. ATP + 2 D-Alanine <=> ADP + Orthophosphate + D-Alanyl-D-alanine (R01150, EC 6.3.2.4). Catalysed by D-alanine-D-alanine ligase: TQ33_1696.
* trans,trans-Farnesyl diphosphate => di-trans,poly-cis-Undecaprenyl diphosphate. trans,trans-Farnesyl diphosphate + 8 Isopentenyl diphosphate <=> di-trans,poly-cis-Undecaprenyl diphosphate + 8 Diphosphate (R06447, EC 2.5.1.31). Catalysed by undecaprenyl diphosphate synthase: TQ33_1588.
* di-trans,poly-cis-Undecaprenyl diphosphate => di-trans,poly-cis-Undecaprenyl phosphate. di-trans,poly-cis-Undecaprenyl diphosphate + H2O <=> di-trans,poly-cis-Undecaprenyl phosphate + Orthophosphate (R05627, EC 3.6.1.27). Catalysed by undecaprenyl-diphosphatase: TQ33_0412.

Other genes on the map:
* TQ33_0349: 1A family penicillin-binding protein [K05366; EC 2.4.99.28, 3.4.16.4]
* TQ33_1993: Penicillin-binding protein 1B [K05365; EC 2.4.99.28, 3.4.16.4]
* TQ33_2030: penicillin-binding protein [K05515; EC 3.4.16.4]
* TQ33_1704: cell division protein FtsI [K03587; EC 3.4.16.4]
* TQ33_2026: D-alanyl-D-alanine carboxypeptidase [K07258; EC 3.4.16.4]
